Carbon fixation pathways in prokaryotes in Thalassiosira pseudonana CCMP1335
Subsystem of Path2Models BMID000000140726, a genome-scale metabolic model of Thalassiosira pseudonana CCMP1335. It holds 23 reactions and 45 genes.
The model assigns no subsystems; reactions are grouped by the KEGG pathway of their KEGG reaction, so a group may be only a fragment of its pathway. Arrows are two-way because the pipeline did not curate directions.

reaction | equation | compartment | EC | gene rule | PMID
MNXR4958_i: Succinate:CoA ligase (ADP-forming) | ADP + phosphate + succinyl-CoA(5-) <-> CoA + succinate(2-) + ATP | intracellular | 6.2.1.4, 6.2.1.5 | SCS1 [THAPSDRAFT_31362] or SCS2 [THAPSDRAFT_411] | -
MNXR55430_i: Succinate:(acceptor) oxidoreductase | H(+) + succinate(2-) + FAD <-> H(+) + FADH2 + fumarate(2-) | intracellular | 1.3.5.1, 1.3.99.1 | SDH1 [THAPSDRAFT_32945] or THAPSDRAFT_42475 or THAPSDRAFT_9849 | -
MNXR2338_i: (S)-malate hydro-lyase (fumarate-forming) | H2O + fumarate(2-) <-> (S)-malate | intracellular | 4.2.1.2 | FUM1 [THAPSDRAFT_22464] or THAPSDRAFT_24123 | -
MNXR3464_i: (S)-malate:NAD+ oxidoreductase | H(+) + NADH(2-) + oxaloacetate <-> NAD(+) + (S)-malate | intracellular | 1.1.1.299, 1.1.1.37, 1.1.1.38 | MDH1 [THAPSDRAFT_20726] or THAPS_41425 | -
MNXR2899_i: (S)-3-Hydroxybutanoyl-CoA:NAD+ oxidoreductase | H(+) + NADH(2-) + acetoacetyl-CoA(4-) <-> (S)-3-hydroxybutanoyl-CoA(4-) + NAD(+) | intracellular | 1.1.1.157, 1.1.1.211, 1.1.1.35 | THAPSDRAFT_11182 | -
MNXR1863_i: (S)-3-Hydroxybutanoyl-CoA hydro-lyase | H2O + crotonoyl-CoA(4-) <-> (S)-3-hydroxybutanoyl-CoA(4-) | intracellular | 4.2.1.-, 4.2.1.116, 4.2.1.17, 4.2.1.55 | THAPSDRAFT_26365 or THAPSDRAFT_34511 | -
MNXR3644_i: 5-methyltetrahydrofolate:NAD+ oxidoreductase | H(+) + NADH(2-) + (6R)-5,10-methylenetetrahydrofolate <-> 5-methyltetrahydrofolate(2-) + NAD(+) | intracellular | 1.5.1.20 | THAPSDRAFT_13444 or THAPSDRAFT_27273 | -
MNXR341_i: Acetyl-CoA:acetyl-CoA C-acetyltransferase | CoA + acetoacetyl-CoA(4-) <-> 2 acetyl-CoA(4-) | intracellular | 2.3.1.16, 2.3.1.9 | AAT1_1 [THAPSDRAFT_28651] | -
MNXR453_i: Acetate:CoA ligase (AMP-forming) | diphosphate(3-) + AMP + acetyl-CoA(4-) <-> CoA + acetate + ATP | intracellular | 6.2.1.1 | ACS2_2 [THAPSDRAFT_270246] or ACAS2 [THAPSDRAFT_34187] | -
MNXR358_i: Acetyl-CoA:carbon-dioxide ligase (ADP-forming) | H(+) + malonyl-CoA(5-) + ADP + phosphate <-> acetyl-CoA(4-) + ATP + bicarbonate | intracellular | 6.4.1.2 | THAPSDRAFT_12234 or ACC [THAPS_6770] | -
MNXR4112_i: Pyruvate:carbon-dioxide ligase (ADP-forming) | pyruvate + ATP + bicarbonate <-> H(+) + oxaloacetate + ADP + phosphate | intracellular | 6.4.1.1 | THAPSDRAFT_11075 or THAPSDRAFT_269908 | -
MNXR4381_i: phosphate:oxaloacetate carboxy-lyase (adding phosphate;phosphoenolpyruvate-forming) | H(+) + oxaloacetate + phosphate <-> CO(2) + H2O + phosphoenolpyruvate | intracellular | 4.1.1.31 | PPC2 [THAPSDRAFT_34543] | -
MNXR56605_i: pyruvate:ferredoxin 2-oxidoreductase (CoA-acetylating) | H(+) + CO(2) + reduced ferredoxin + acetyl-CoA(4-) <-> CoA + oxidized ferredoxin + pyruvate | intracellular | 1.2.7.-, 1.2.7.1 | THAPSDRAFT_16169 or LAT1_2 [THAPSDRAFT_21177] or DLDH2 [THAPSDRAFT_24399] or LAT2 [THAPSDRAFT_268280] or PDHA1 [THAPSDRAFT_268374] or LPD [THAPSDRAFT_36716] or THAPSDRAFT_547 or PDHB1 [THAPSDRAFT_8778] | -
MNXR3972_i: 2-oxoglutarate:ferredoxin oxidoreductase (decarboxylating) | 2 H(+) + CO(2) + 2 reduced ferredoxin + succinyl-CoA(5-) <-> CoA + 2 oxidized ferredoxin + 2-oxoglutarate | intracellular | 1.2.7.3 | DLDH2 [THAPSDRAFT_24399] or THAPSDRAFT_269718 or LPD [THAPSDRAFT_36716] or THAPSDRAFT_36971 | -
MNXR4389_i: ATP:pyruvate,phosphate phosphotransferase | pyruvate + ATP + phosphate <-> H(+) + diphosphate(3-) + AMP + phosphoenolpyruvate | intracellular | 2.7.9.1 | PDK1_2 [THAPSDRAFT_5500] | -
MNXR4414_i: ATP:pyruvate,water phosphotransferase | H2O + pyruvate + ATP <-> 2 H(+) + AMP + phosphoenolpyruvate + phosphate | intracellular | 2.7.9.2 | PYK2 [THAPSDRAFT_22345] or PYK4 [THAPSDRAFT_264583] or THAPSDRAFT_31810 or PYK1 [THAPSDRAFT_40393] | -
MNXR389_i: acetyl-CoA:oxaloacetate C-acetyltransferase [(pro-S)-carboxymethyl-forming, ADP-phosphorylating] | CoA + citrate + ATP <-> acetyl-CoA(4-) + oxaloacetate + ADP + phosphate | intracellular | 2.3.3.8, 4.1.3.6 | CSN1 [THAPSDRAFT_11411] | -
MNXR4384_i: Propanoyl-CoA:carbon-dioxide ligase (ADP-forming) | H(+) + (S)-methylmalonyl-CoA(5-) + ADP + phosphate <-> ATP + bicarbonate + propionyl-CoA(4-) | intracellular | 6.4.1.3 | THAPSDRAFT_263480 or PCC1 [THAPSDRAFT_32789] | -
MNXR3604_i: (R)-Methylmalonyl-CoA CoA-carbonylmutase | succinyl-CoA(5-) <-> (R)-methylmalonyl-CoA(5-) | intracellular | 5.4.99.2 | MCM1 [THAPSDRAFT_33685] | -
MNXR4458_i: 3-Hydroxypropionyl-CoA hydro-lyase | H2O + acryloyl-CoA(4-) <-> 3-hydroxypropanoyl-CoA(4-) | intracellular | 4.2.1.116, 4.2.1.17 | THAPSDRAFT_26365 or THAPSDRAFT_34511 | -
MNXR8994_i: 3-oxopropanoate:NADP+ oxidoreductase (CoA-malonylating) | H(+) + malonyl-CoA(5-) + NADPH <-> CoA + 3-oxopropanoate + NADP(+) | intracellular | 1.2.1.-, 1.2.1.18, 1.2.1.75 | THAPSDRAFT_25495 | -
MNXR3642_i: 5,10-methylenetetrahydrofolate:NADP+ oxidoreductase | (6R)-5,10-methylenetetrahydrofolate + NADP(+) <-> (6R)-5,10-methenyltetrahydrofolate + NADPH | intracellular | 1.5.1.5 | THAPSDRAFT_27550 or THAPSDRAFT_31412 | -
MNXR2319_i: Formate:tetrahydrofolate ligase (ADP-forming) | ATP + formate + (6S)-5,6,7,8-tetrahydrofolate <-> 10-formyltetrahydrofolate(2-) + ADP + phosphate | intracellular | 3.5.4.9, 6.3.4.3 | THAPSDRAFT_28330 | -